Oxidative phosphorylation - Billgrantia sulfidoxydans
KEGG pathway hsx00190
Organism: Billgrantia sulfidoxydans (Prokaryotes > Bacteria > other Gammaproteobacteria > Billgrantia)
Projected from a reference pathway through KEGG orthologs, so not all of it need apply to this organism.
Class: Metabolism > Energy metabolism

Reactions:
* Succinate + Quinone => Fumarate + Hydroquinone. Quinone + Succinate <=> Hydroquinone + Fumarate (R02164, EC 1.3.5.1). Catalysed by succinate dehydrogenase flavoprotein subunit: HNO51_06510; succinate dehydrogenase iron-sulfur subunit: HNO51_01035, HNO51_06515; succinate dehydrogenase cytochrome b subunit: sdhC (HNO51_06500); succinate dehydrogenase membrane anchor subunit: sdhD (HNO51_06505).
* Ubiquinone + NADH + H+ => Ubiquinol + NAD+. Ubiquinone + NADH + H+ + 4 H+ <=> Ubiquinol + NAD+ + 4 H+ (R11945, EC 7.1.1.2). Catalysed by NADH-quinone oxidoreductase subunit H: HNO51_04540; NADH-quinone oxidoreductase subunit J: HNO51_04545; NADH-quinone oxidoreductase subunit L: HNO51_04555; NADH-quinone oxidoreductase subunit M: HNO51_04560; NADH-quinone oxidoreductase subunit N: HNO51_04565; NAD(P)H-quinone oxidoreductase subunit 4L: nuoK (HNO51_04550).

Other genes on the map:
* HNO51_04530: NADH-quinone oxidoreductase subunit
* HNO51_03700: NAD(P)/FAD-dependent oxidoreductase [K03885; EC 1.6.5.9]
* petA (HNO51_08195): ubiquinol-cytochrome c reductase iron-sulfur subunit [K00411; EC 7.1.1.8]
* petA (HNO51_13185): ubiquinol-cytochrome c reductase iron-sulfur subunit [K00411; EC 7.1.1.8]
* HNO51_13180: cytochrome bc complex cytochrome b subunit [K00412]
* HNO51_13175: cytochrome c1 [K00413]
* HNO51_11175: protoheme IX farnesyltransferase [K02257; EC 2.5.1.141]
* HNO51_04510: heme-copper oxidase subunit III [K02276; EC 7.1.1.9]
* HNO51_11200: cytochrome c oxidase subunit 3 [K02276; EC 7.1.1.9]
* ctaD (HNO51_04505): cytochrome c oxidase subunit I [K02274; EC 7.1.1.9]
* ctaD (HNO51_11210): cytochrome c oxidase subunit I [K02274; EC 7.1.1.9]
* ctaD (HNO51_04605): cytochrome c oxidase subunit I [K15408; EC 7.1.1.9]
* coxB (HNO51_04500): cytochrome c oxidase subunit II [K02275; EC 7.1.1.9]
* coxB (HNO51_04600): cytochrome c oxidase subunit II [K02275; EC 7.1.1.9]
* coxB (HNO51_11215): cytochrome c oxidase subunit II [K02275; EC 7.1.1.9]
* HNO51_11205: cytochrome c oxidase assembly protein [K02258]
* HNO51_11180: COX15/CtaA family protein [K02259; EC 1.17.99.9]
* ccoN (HNO51_04445): cytochrome-c oxidase, cbb3-type subunit I [K00404; EC 7.1.1.9]
* ccoO (HNO51_04440): cytochrome-c oxidase, cbb3-type subunit II [K00405]
* HNO51_04435: cbb3-type cytochrome c oxidase subunit 3 [K00407]
* ccoP (HNO51_04430): cytochrome-c oxidase, cbb3-type subunit III [K00406]
* HNO51_09800: cytochrome ubiquinol oxidase subunit I [K00425; EC 7.1.1.7]
* cydB (HNO51_09805): cytochrome d ubiquinol oxidase subunit II [K00426; EC 7.1.1.7]
* HNO51_18635: c-type cytochrome [K08738]
* HNO51_20700: F0F1 ATP synthase subunit alpha [K02111; EC 7.1.2.2, 7.2.2.1]
* atpD (HNO51_20690): F0F1 ATP synthase subunit beta [K02112; EC 7.1.2.2, 7.2.2.1]
* atpG (HNO51_20695): F0F1 ATP synthase subunit gamma [K02115]
* HNO51_20705: F0F1 ATP synthase subunit delta [K02113]
* HNO51_20685: F0F1 ATP synthase subunit epsilon [K02114]
* atpB (HNO51_20720): F0F1 ATP synthase subunit [K02108]
* HNO51_20710: F0F1 ATP synthase subunit
* atpE (HNO51_20715): F0F1 ATP synthase subunit [K02110]

Modules complete in this genome:
* Cytochrome c oxidase, cbb3-type (M00156)
* Succinate dehydrogenase, prokaryotes (M00149)
* Cytochrome bc1 complex respiratory unit (M00151)
* Cytochrome c oxidase, prokaryotes (M00155)
* F-type ATPase, prokaryotes and chloroplasts (M00157)
